Organism: Streptacidiphilus jiangxiensis. Proteins placed by automatic annotation (unreviewed entries).

Member: phosphoenolpyruvate guanylyltransferase (EC 2.7.7.105). Genes: fbiD (SAMN05414137_12536, A0A1H7XSL0)
  phosphoenolpyruvate + GTP + H(+) = enolpyruvoyl-2-diphospho-5'-guanosine + diphosphate [RHEA:30519]

Pathway: coenzyme F420 biosynthesis (cofactor biosynthesis) in Streptacidiphilus jiangxiensis.
